Heme biosynthesis in Proteiniborus MB09-C3

Genome GCF_030263895.1 (Clostridia); 4 of 14 orthologous groups present.

- GlnS, Glutamyl-tRNA synthetase (COG0008; EC 6.1.1.17): QO263_RS05265 (WP_285627256.1, 493 aa), QO263_RS09530 (WP_285620474.1, 487 aa), QO263_RS10805 (WP_285621115.1, 552 aa)
- HemE, Uroporphyrinogen-III decarboxylase (COG0407; EC 4.1.1.37): QO263_RS04320 (WP_285626803.1, 289 aa), QO263_RS04330 (WP_285626809.1, 338 aa), QO263_RS04340 (WP_285626812.1, 354 aa)
- HemN, Coproporphyrinogen III oxidase, SAM-dependent (COG0635; EC 1.3.98.3): QO263_RS10985 (WP_285621192.1, 378 aa), QO263_RS11415 (WP_285621403.1, 494 aa)
- HemH, Protoheme ferro-lyase (ferrochelatase) (COG0276; EC 4.99.1.1): QO263_RS13995 (WP_285622695.1, 397 aa)
Not found in this genome: HemA (COG0373), HemL (COG0001), HemB (COG0113), HemC (COG0181), HemD (COG1587), HemF (COG0408), FldA (COG0716), HemY (COG1232), HemJ (COG1981), CysG2 (COG1648)
